Type III secretion system in Candidatus Protochlamydia amoebophila UWE25

Genome GCF_000011565.2 (Chlamydiota); 10 of 37 orthologous groups present.

- LcrH, Type III secretion system chaperone LcrH/SycD/CesD/SicA/SscA/SscB, contains TPR repeats (COG6021): PC_RS03785 (WP_011175337.1, 166 aa), PC_RS06470 (WP_011175894.1, 223 aa), PC_RS06655 (WP_011175933.1, 190 aa), PC_RS06665 (WP_011175935.1, 197 aa), PC_RS07315 (WP_044045189.1, 174 aa), PC_RS09945 (WP_052278657.1, 144 aa)
- SctJ, Type III secretion system inner ring protein YscJ/PrgK/MxiJ/HrcJ, SctJ family (COG4669): PC_RS01005 (WP_011174755.1, 337 aa)
- SctL, Flagellar biosynthesis/Type III secretion system stator protein FliH/YscL/OrgB/HrpE, SctL family (COG1317): PC_RS00995 (WP_011174753.1, 223 aa)
- SctN, Flagellar biosynthesis/Type III secretion system ATPase FliI/YscN/InvC/EscN, SctN family (COG1157): PC_RS06720 (WP_039359951.1, 438 aa)
- SctQ, Flagellar biosynthesis/Type III secretion system protein FliN/YscQ/SpaO/HrcQ, SctQ family (COG1886): PC_RS06735 (WP_011175949.1, 445 aa)
- SctR, Type III secretion system protein YscR/SpaP/EscR/HrcR, SctR family (COG4790): PC_RS00990 (WP_011174752.1, 323 aa)
- SctT, Type III secretion system protein YscT/SpaR/EscT/HrcT, SctT family (COG4791): PC_RS00980 (WP_011174750.1, 280 aa)
- SctV, Type III secretion system gate protein YscV/InvA/EscV/HrcV, SctV family (COG4789): PC_RS03600 (WP_011175299.1, 726 aa)
- YopM, Type III secretion system effector YopM, contains leucine-rich repeats (COG4886): PC_RS00190 (WP_011174588.1, 953 aa), PC_RS04930 (WP_011175575.1, 695 aa), PC_RS04960 (WP_011175582.1, 734 aa), PC_RS05770 (WP_079890463.1, 707 aa), PC_RS07030 (WP_232086069.1, 865 aa), PC_RS07245 (WP_011176056.1, 670 aa), PC_RS09270 (WP_044045278.1, 559 aa), PC_RS09380 (WP_079890473.1, 735 aa), PC_RS09390 (WP_011176501.1, 659 aa), PC_RS09555 (WP_011176535.1, 537 aa), PC_RS09805 (WP_011174884.1, 616 aa), PC_RS09900 (WP_232086085.1, 639 aa), PC_RS09915 (WP_011175542.1, 583 aa), PC_RS09925 (WP_052278654.1, 584 aa), PC_RS09930 (WP_011175583.1, 662 aa), PC_RS10045 (WP_011176041.1, 559 aa), PC_RS11565 (WP_044045276.1, 792 aa)
- YscB, Type III secretion system pore protein YscB, YscB/CesT family (COG6020): PC_RS03585 (WP_011175296.1, 152 aa), PC_RS05335 (WP_011175655.1, 167 aa), PC_RS06685 (WP_011175939.1, 128 aa)
Not found in this genome: FlgN (COG3418), MltE (COG0741), LcrQ (COG6030), SctA (COG6009), SctB (COG6010), SctD (COG6011), SctE (COG5613), SctF (COG6012), SctG (COG3126), SctI (COG6013), SctK (COG6014), SctO (COG6015), SctP (COG6016), SctS (COG4794), SctU (COG4792), SctW (COG6017), SycN (COG6023), TyeA (COG6024), YlqH (COG2257), YopE (COG6025), YopH (COG5599), YopP (COG6026), YopR (COG6028), YopT (COG6029), YscE (COG6019), YscG (COG6018), YscX (COG6022)
